Prephenate biosynthesis in Oceanobacillus halophilus

Class: Metabolic intermediate biosynthesis. Proteins placed by automatic annotation (unreviewed entries).

Sub-pathway: prephenate from chorismate
Step 1 of 1: chorismate mutase (EC 5.4.99.5). Genes: aroH (D8M06_02310, A0A495ACE8)
  chorismate = prephenate [RHEA:13897]
